FMN biosynthesis in Gongylonema pulchrum

Class: Cofactor biosynthesis. Proteins placed by automatic annotation (unreviewed entries).

Other members. Genes: GPUH_LOCUS15674 (A0A183E3Y1)
